Mannose degradation

Organism: Oryza rufipogon
Source: Plant Reactome R-ORU-1119595; GO: mannose catabolic process (GO:0019309)

Inferred computationally, by protein orthology, from the curated rice pathway; names of forms and residue numbers follow that pathway's proteins.

Part of: Carbohydrate metabolism

Steps in order:

1. Mannokinase
Reaction: Man + ATP -> Man6P + ADP
Takes place in: cytosol
Catalysed by: Mannokinase, mannokinase activity (EC 2.7.1.7)
Where:
  Man = D-mannopyranose
  Man6P = D-mannopyranose 6-phosphate(2-)
  Mannokinase = any of ORUFI01G46960, ORUFI05G15420
Next: step 2
Leads on, in another pathway, to: Conversion of M6P to M1P (in GDP-mannose metabolism); Conversion of F6P to M6P (in GDP-mannose metabolism)

2. mannose-6-phosphate->fructose-6-phosphate
Reaction: Man6P -> Fru(6)P
Takes place in: cytosol
Where:
  Fru(6)P = beta-D-fructofuranose 6-phosphate(2-)
Follows, from another pathway: Conversion of G6P to F6P (in Ascorbate biosynthesis)

Genes (2): ORUFI01G46960, ORUFI05G15420